IMP biosynthesis via salvage pathway in Fusarium austroafricanum

Class: Purine metabolism. Proteins placed by automatic annotation (unreviewed entries).

Other members. Genes: F53441_10986 (A0A8H4K7E8)
